Organism: Methyloligella halotolerans. Proteins placed by automatic annotation (unreviewed entries).

Sub-pathway: cob(II)yrinate a,c-diamide from precorrin-2 (aerobic route)
Step 9 of 10: hydrogenobyrinic acid a,c-diamide synthase (glutamine-hydrolyzing) (EC 6.3.5.9). Genes: cobB (A7A08_00072, A0A1E2S1Q0)
  hydrogenobyrinate + 2 L-glutamine + 2 ATP + 2 H2O = hydrogenobyrinate a,c-diamide + 2 L-glutamate + 2 ADP + 2 phosphate + 2 H(+) [RHEA:12544]

Sub-pathway: adenosylcobalamin from cob(II)yrinate a,c-diamide
Step 2 of 7: corrinoid adenosyltransferase (EC 2.5.1.17). Genes: A7A08_02970 (A0A1E2RV44)
  2 cob(II)yrinate a,c diamide + reduced [electron-transfer flavoprotein] + 2 ATP = 2 adenosylcob(III)yrinate a,c-diamide + 2 triphosphate + oxidized [electron-transfer flavoprotein] + 3 H(+) [RHEA:11528]
  2 cob(II)alamin + reduced [electron-transfer flavoprotein] + 2 ATP = 2 adenosylcob(III)alamin + 2 triphosphate + oxidized [electron-transfer flavoprotein] + 3 H(+) [RHEA:28671]
Step 2 of 7: corrinoid adenosyltransferase (EC 2.5.1.17). Genes: A7A08_00088 (A0A1E2S1D9)
  2 cob(II)alamin + reduced [electron-transfer flavoprotein] + 2 ATP = 2 adenosylcob(III)alamin + 2 triphosphate + oxidized [electron-transfer flavoprotein] + 3 H(+) [RHEA:28671]
  2 cob(II)yrinate a,c diamide + reduced [electron-transfer flavoprotein] + 2 ATP = 2 adenosylcob(III)yrinate a,c-diamide + 2 triphosphate + oxidized [electron-transfer flavoprotein] + 3 H(+) [RHEA:11528]
Step 5 of 7: adenosylcobinamide-phosphate guanylyltransferase (EC 2.7.7.62); adenosylcobinamide kinase (EC 2.7.1.156). Genes: A7A08_00087 (A0A1E2S1J5)
  adenosylcob(III)inamide phosphate + GTP + H(+) = adenosylcob(III)inamide-GDP + diphosphate [RHEA:22712]
  adenosylcob(III)inamide + ATP = adenosylcob(III)inamide phosphate + ADP + H(+) [RHEA:15769]
  adenosylcob(III)inamide + GTP = adenosylcob(III)inamide phosphate + GDP + H(+) [RHEA:15765]
Step 7 of 7: adenosylcobinamide-GDP ribazoletransferase (EC 2.7.8.26). Genes: cobS (A7A08_00093, A0A1E2S1A4)
  alpha-ribazole + adenosylcob(III)inamide-GDP = adenosylcob(III)alamin + GMP + H(+) [RHEA:16049]
  alpha-ribazole 5'-phosphate + adenosylcob(III)inamide-GDP = adenosylcob(III)alamin 5'-phosphate + GMP + H(+) [RHEA:23560]

Not placed at a step:
Member: threonine-phosphate decarboxylase (EC 4.1.1.81). Genes: A7A08_00091 (A0A1E2S1E8)
  O-phospho-L-threonine + H(+) = (R)-1-aminopropan-2-yl phosphate + CO2 [RHEA:11492]
Other members. Genes: A7A08_00080 (A0A1E2S181), cobD (A7A08_00090, A0A1E2S192), A7A08_00074 (A0A1E2S197), A7A08_00078 (A0A1E2S1C9), A7A08_00079 (A0A1E2S1G6), cobQ (A7A08_00089, A0A1E2S1H6), A7A08_00077 (A0A1E2S1I5), A7A08_00076 (A0A1E2S1P8)

Pathway: adenosylcobalamin biosynthesis (cofactor biosynthesis) in Methyloligella halotolerans.
